Organism: Dothidotthia symphoricarpi CBS 119687. Proteins placed by automatic annotation (unreviewed entries).

Member: tRNA (guanine(46)-N(7))-methyltransferase (EC 2.1.1.33). Genes: TRM8 (P153DRAFT_364911, A0A6A6AJM0)
  guanosine(46) in tRNA + S-adenosyl-L-methionine = N(7)-methylguanosine(46) in tRNA + S-adenosyl-L-homocysteine [RHEA:42708]
Other members. Genes: P153DRAFT_373589 (A0A6A6ALT0)

Pathway: N(7)-methylguanine-tRNA biosynthesis (trna modification) in Dothidotthia symphoricarpi CBS 119687.
